Organism: Pichia kudriavzevii. Proteins placed by automatic annotation (unreviewed entries).

Sub-pathway: 2-oxobutanoate from L-threonine
Step 1 of 1: threonine ammonia-lyase (EC 4.3.1.19). Genes: C5L36_0A11950 (A0A099P708), C5L36_0A11960 (A0A2U9R0G7)
  L-threonine = 2-oxobutanoate + NH4(+) [RHEA:22108]

Sub-pathway: L-isoleucine from 2-oxobutanoate
Step 1 of 4: acetolactate synthase (EC 2.2.1.6). Genes: C5L36_0E02970 (A0A2U9R9U9)
  2 pyruvate + H(+) = (2S)-2-acetolactate + CO2 [RHEA:25249]
Step 3 of 4: dihydroxy-acid dehydratase (EC 4.2.1.9). Genes: C5L36_0A04800 (A0A099P0W4)
  (2R)-2,3-dihydroxy-3-methylbutanoate = 3-methyl-2-oxobutanoate + H2O [RHEA:24809]
  (2R,3R)-2,3-dihydroxy-3-methylpentanoate = (S)-3-methyl-2-oxopentanoate + H2O [RHEA:27694]

Not placed at a step:
Other members. Genes: C5L36_0E00720 (A0A099P7U5), C5L36_0C02320 (A0A099P8Z0)

Pathway: L-isoleucine biosynthesis (amino-acid biosynthesis) in Pichia kudriavzevii.
